Purine metabolism - Nocardia nova
KEGG pathway nno00230
Organism: Nocardia nova (Prokaryotes > Bacteria > Actinomycetota > Nocardia)
Genes are placed on KEGG's reference pathway by orthology. The organism may not use every step.
Class: Metabolism > Nucleotide metabolism

De novo purine biosynthesis, PRPP + glutamine => IMP (module M00048, complete in this genome)
(1) 5-Phospho-alpha-D-ribose 1-diphosphate + L-Glutamine => 5-Phosphoribosylamine. 5-Phosphoribosylamine + Diphosphate + L-Glutamate <=> L-Glutamine + 5-Phospho-alpha-D-ribose 1-diphosphate + H2O (R01072, EC 2.4.2.14). Catalysed by amidophosphoribosyltransferase: purF (NONO_c06020).
(2) 5-Phosphoribosylamine => 5'-Phosphoribosylglycinamide. ATP + 5-Phosphoribosylamine + Glycine <=> ADP + Orthophosphate + 5'-Phosphoribosylglycinamide (R04144, EC 6.3.4.13). Catalysed by phosphoribosylamine---glycine ligase: purD (NONO_c05740).
(3) 5'-Phosphoribosylglycinamide => 5'-Phosphoribosyl-N-formylglycinamide. 10-Formyltetrahydrofolate + 5'-Phosphoribosylglycinamide <=> Tetrahydrofolate + 5'-Phosphoribosyl-N-formylglycinamide (R04325, EC 2.1.2.2). Catalysed by phosphoribosylglycinamide formyltransferase 1: purN (NONO_c67970).
(4) 5'-Phosphoribosyl-N-formylglycinamide => 2-(Formamido)-N1-(5'-phosphoribosyl)acetamidine. ATP + 5'-Phosphoribosyl-N-formylglycinamide + L-Glutamine + H2O <=> ADP + Orthophosphate + 2-(Formamido)-N1-(5'-phosphoribosyl)acetamidine + L-Glutamate (R04463, EC 6.3.5.3). Catalysed by phosphoribosylformylglycinamidine synthase subunit PurS: NONO_c05910; phosphoribosylformylglycinamidine synthase subunit PurQ / glutaminase: purQ (NONO_c05920); phosphoribosylformylglycinamidine synthase subunit PurL: purL (NONO_c05960).
(5) 2-(Formamido)-N1-(5'-phosphoribosyl)acetamidine => Aminoimidazole ribotide. ATP + 2-(Formamido)-N1-(5'-phosphoribosyl)acetamidine <=> ADP + Orthophosphate + Aminoimidazole ribotide (R04208, EC 6.3.3.1). Catalysed by phosphoribosylformylglycinamidine cyclo-ligase: purM (NONO_c06050).
(6) Aminoimidazole ribotide => 5-Carboxyamino-1-(5-phospho-D-ribosyl)imidazole. ATP + Aminoimidazole ribotide + HCO3- <=> ADP + Orthophosphate + 5-Carboxyamino-1-(5-phospho-D-ribosyl)imidazole (R07404, EC 6.3.4.18). Catalysed by 5-(carboxyamino)imidazole ribonucleotide synthase: purK (NONO_c11610).
(7) 5-Carboxyamino-1-(5-phospho-D-ribosyl)imidazole <=> 1-(5-Phospho-D-ribosyl)-5-amino-4-imidazolecarboxylate (R07405, EC 5.4.99.18). Catalysed by 5-(carboxyamino)imidazole ribonucleotide mutase: purE (NONO_c11620).
(8) 1-(5-Phospho-D-ribosyl)-5-amino-4-imidazolecarboxylate <=> 1-(5'-Phosphoribosyl)-5-amino-4-(N-succinocarboxamide)-imidazole. ATP + 1-(5-Phospho-D-ribosyl)-5-amino-4-imidazolecarboxylate + L-Aspartate <=> ADP + Orthophosphate + 1-(5'-Phosphoribosyl)-5-amino-4-(N-succinocarboxamide)-imidazole (R04591, EC 6.3.2.6). Catalysed by phosphoribosylaminoimidazole-succinocarboxamide synthase: purC (NONO_c61160).
(9) 1-(5'-Phosphoribosyl)-5-amino-4-(N-succinocarboxamide)-imidazole <=> 1-(5'-Phosphoribosyl)-5-amino-4-imidazolecarboxamide. 1-(5'-Phosphoribosyl)-5-amino-4-(N-succinocarboxamide)-imidazole <=> Fumarate + 1-(5'-Phosphoribosyl)-5-amino-4-imidazolecarboxamide (R04559, EC 4.3.2.2). Catalysed by adenylosuccinate lyase: purB (NONO_c05780).
(10) 1-(5'-Phosphoribosyl)-5-amino-4-imidazolecarboxamide => 1-(5'-Phosphoribosyl)-5-formamido-4-imidazolecarboxamide. 10-Formyltetrahydrofolate + 1-(5'-Phosphoribosyl)-5-amino-4-imidazolecarboxamide <=> Tetrahydrofolate + 1-(5'-Phosphoribosyl)-5-formamido-4-imidazolecarboxamide (R04560, EC 2.1.2.3). Catalysed by phosphoribosylaminoimidazolecarboxamide formyltransferase / IMP cyclohydrolase: purH (NONO_c67960).
(11) 1-(5'-Phosphoribosyl)-5-formamido-4-imidazolecarboxamide <=> IMP. IMP + H2O <=> 1-(5'-Phosphoribosyl)-5-formamido-4-imidazolecarboxamide (R01127, EC 3.5.4.10). Catalysed by phosphoribosylaminoimidazolecarboxamide formyltransferase / IMP cyclohydrolase: purH.

Guanine ribonucleotide biosynthesis, IMP => GDP,GTP (module M00050, complete in this genome)
(1) IMP => Xanthosine 5'-phosphate. IMP + NAD+ + H2O <=> Xanthosine 5'-phosphate + NADH + H+ (R01130, EC 1.1.1.205). Catalysed by IMP dehydrogenase: guaB (NONO_c10260), NONO_c10270.
(2) Xanthosine 5'-phosphate => GMP. ATP + Xanthosine 5'-phosphate + Ammonia <=> AMP + Diphosphate + GMP (R01230, EC 6.3.5.2). Catalysed by GMP synthase (glutamine-hydrolysing): guaA (NONO_c10290). Alternatively: ATP + Xanthosine 5'-phosphate + L-Glutamine + H2O <=> AMP + Diphosphate + GMP + L-Glutamate (R01231, EC 6.3.5.2). Catalysed by GMP synthase (glutamine-hydrolysing): guaA.
(3) GMP <=> GDP. ATP + GMP <=> ADP + GDP (R00332, EC 2.7.4.8). Catalysed by guanylate kinase: gmk (NONO_c45150).
(4) GDP <=> GTP. ATP + GDP <=> ADP + GTP (R00330, EC 2.7.4.6). Catalysed by nucleoside-diphosphate kinase: ndk (NONO_c59310).

Adenine ribonucleotide biosynthesis, IMP => ADP,ATP (module M00049, complete in this genome)
(1) IMP => N6-(1,2-Dicarboxyethyl)-AMP. GTP + IMP + L-Aspartate <=> GDP + Orthophosphate + N6-(1,2-Dicarboxyethyl)-AMP (R01135, EC 6.3.4.4). Catalysed by adenylosuccinate synthase: purA1 (NONO_c14790), purA2 (NONO_c72400).
(2) N6-(1,2-Dicarboxyethyl)-AMP => AMP. N6-(1,2-Dicarboxyethyl)-AMP <=> Fumarate + AMP (R01083, EC 4.3.2.2). Catalysed by adenylosuccinate lyase: purB.
(3) AMP <=> ADP. ATP + AMP <=> 2 ADP (R00127, EC 2.7.4.3). Catalysed by adenylate kinase: adk (NONO_c09140).
(4) ADP <=> ATP. ATP + NDP <=> ADP + Nucleoside triphosphate (R00331, EC 2.7.4.6). Catalysed by nucleoside-diphosphate kinase: ndk.

Deoxyribonucleotide biosynthesis, ADP/GDP/CDP/UDP => dATP/dGTP/dCTP/dUTP (module M00053, complete in this genome)
(1) ADP => dADP. dADP + Thioredoxin disulfide + H2O <=> Thioredoxin + ADP (R02017, EC 1.17.4.1). Catalysed by ribonucleoside-diphosphate reductase alpha chain: nrdE (NONO_c19630); ribonucleoside-diphosphate reductase beta chain: nrdF (NONO_c19670), NONO_c67650.
(2) dADP <=> dATP. ATP + dADP <=> ADP + dATP (R01137, EC 2.7.4.6). Catalysed by nucleoside-diphosphate kinase: ndk.
(3) New starting compound: GDP => dGDP. dGDP + Thioredoxin disulfide + H2O <=> GDP + Thioredoxin (R02019, EC 1.17.4.1). Catalysed by ribonucleoside-diphosphate reductase alpha chain: nrdE; ribonucleoside-diphosphate reductase beta chain: nrdF, NONO_c67650.
(4) dGDP <=> dGTP. ATP + dGDP <=> ADP + dGTP (R01857, EC 2.7.4.6). Catalysed by nucleoside-diphosphate kinase: ndk.
(5) New starting compound: CDP => dCDP. dCDP + Thioredoxin disulfide + H2O <=> Thioredoxin + CDP (R02024, EC 1.17.4.1). Catalysed by ribonucleoside-diphosphate reductase alpha chain: nrdE; ribonucleoside-diphosphate reductase beta chain: nrdF, NONO_c67650.
(6) dCDP => dCTP. ATP + dCDP <=> ADP + dCTP (R02326, EC 2.7.4.6). Catalysed by nucleoside-diphosphate kinase: ndk.
(7) New starting compound: UDP => dUDP. dUDP + Thioredoxin disulfide + H2O <=> Thioredoxin + UDP (R02018, EC 1.17.4.1). Catalysed by ribonucleoside-diphosphate reductase alpha chain: nrdE; ribonucleoside-diphosphate reductase beta chain: nrdF, NONO_c67650.
(8) dUDP => dUTP. ATP + dUDP <=> ADP + dUTP (R02331, EC 2.7.4.6). Catalysed by nucleoside-diphosphate kinase: ndk.

Adenine ribonucleotide degradation, AMP => Urate (module M00958, partly present)
(1) AMP => IMP. Reaction R00181. No gene is listed for this step.
(2) IMP => Inosine. IMP + H2O <=> Inosine + Orthophosphate (R01126, EC 3.1.3.5). Catalysed by 5'-nucleotidase: NONO_c21370; 5'-nucleotidase: NONO_c72260.
(3) From the substrate of step 1: AMP => Adenosine. AMP + H2O <=> Adenosine + Orthophosphate (R00183, EC 3.1.3.5). Catalysed by 5'-nucleotidase: NONO_c21370; 5'-nucleotidase: NONO_c72260.
(4) Adenosine => Inosine. Adenosine + H2O <=> Inosine + Ammonia (R01560, EC 3.5.4.4). Catalysed by adenosine deaminase: add (NONO_c11170); purine-nucleoside/S-methyl-5'-thioadenosine phosphorylase / adenosine deaminase: NONO_c23720.
(5) Inosine <=> Hypoxanthine. Inosine + Orthophosphate <=> Hypoxanthine + alpha-D-Ribose 1-phosphate (R01863, EC 2.4.2.1). Catalysed by purine-nucleoside phosphorylase: punA (NONO_c11250); purine-nucleoside/S-methyl-5'-thioadenosine phosphorylase / adenosine deaminase: NONO_c23720.
(6) Hypoxanthine => Xanthine. Reaction R01768 or R01769. No gene is listed for this step.
(7) Xanthine => Urate. Reaction R02103 or R02107. No gene is listed for this step.

Guanine ribonucleotide degradation, GMP => Urate (module M00959, partly present)
(1) GMP => Guanosine. GMP + H2O <=> Guanosine + Orthophosphate (R01227, EC 3.1.3.5). Catalysed by 5'-nucleotidase: NONO_c21370; 5'-nucleotidase: NONO_c72260.
(2) Guanosine <=> Guanine. Guanosine + Orthophosphate <=> Guanine + alpha-D-Ribose 1-phosphate (R02147, EC 2.4.2.1). Catalysed by purine-nucleoside phosphorylase: punA; purine-nucleoside/S-methyl-5'-thioadenosine phosphorylase / adenosine deaminase: NONO_c23720.
(3) Guanine => Xanthine. Reaction R01676. No gene is listed for this step.
(4) Xanthine => Urate. Reaction R02103 or R02107. No gene is listed for this step.

Further reactions
* Urate => 5-Hydroxyisourate. Urate + NADH + H+ + Oxygen <=> 5-Hydroxyisourate + NAD+ + H2O (R09514, EC 1.14.13.113). Catalysed by FAD-dependent urate hydroxylase: NONO_c30360.
* D-Ribose 5-phosphate => 5-Phospho-alpha-D-ribose 1-diphosphate. ATP + D-Ribose 5-phosphate <=> AMP + 5-Phospho-alpha-D-ribose 1-diphosphate (R01049, EC 2.7.6.1). Catalysed by ribose-phosphate pyrophosphokinase: NONO_c35250, prs (NONO_c66310).
* 1-(5'-Phosphoribosyl)-5-amino-4-imidazolecarboxamide <=> 5-Amino-4-imidazolecarboxyamide. 1-(5'-Phosphoribosyl)-5-amino-4-imidazolecarboxamide + Diphosphate <=> 5-Amino-4-imidazolecarboxyamide + 5-Phospho-alpha-D-ribose 1-diphosphate (R04378, EC 2.4.2.7). Catalysed by adenine phosphoribosyltransferase: apt (NONO_c45920).
* Hypoxanthine => IMP. IMP + Diphosphate <=> Hypoxanthine + 5-Phospho-alpha-D-ribose 1-diphosphate (R01132, EC 2.4.2.8). Catalysed by hypoxanthine phosphoribosyltransferase: hpt (NONO_c04180).
* Adenine <=> Deoxyadenosine. Deoxyadenosine + Orthophosphate <=> Adenine + 2-Deoxy-D-ribose 1-phosphate (R02557, EC 2.4.2.1). Catalysed by purine-nucleoside phosphorylase: punA.
* dAMP <=> dADP. ATP + dAMP <=> ADP + dADP (R01547, EC 2.7.4.3). Catalysed by adenylate kinase: adk.
* dAMP <=> Deoxyadenosine. dAMP + H2O <=> Deoxyadenosine + Orthophosphate (R02088, EC 3.1.3.5). Catalysed by 5'-nucleotidase: NONO_c21370; 5'-nucleotidase: NONO_c72260.
* Deoxyadenosine => Deoxyinosine. Deoxyadenosine + H2O <=> Deoxyinosine + Ammonia (R02556, EC 3.5.4.4). Catalysed by adenosine deaminase: add.
* Deoxyinosine <=> Hypoxanthine. Deoxyinosine + Orthophosphate <=> Hypoxanthine + 2-Deoxy-D-ribose 1-phosphate (R02748, EC 2.4.2.1). Catalysed by purine-nucleoside phosphorylase: punA.
* AMP <=> Adenine. AMP + Diphosphate <=> Adenine + 5-Phospho-alpha-D-ribose 1-diphosphate (R00190, EC 2.4.2.7). Catalysed by adenine phosphoribosyltransferase: apt.
* Inosine => Hypoxanthine. Inosine + H2O <=> Hypoxanthine + D-Ribose (R01770, EC 3.2.2.1). Catalysed by purine nucleosidase: NONO_c40980.
* Adenosine <=> AMP. ATP + Adenosine <=> ADP + AMP (R00185, EC 2.7.1.20). Catalysed by adenosine kinase: adoK (NONO_c22880).
* Adenosine => Adenine. Adenosine + H2O <=> Adenine + D-Ribose (R01245, EC 3.2.2.1). Catalysed by purine nucleosidase: NONO_c40980.
* Adenosine <=> Adenine. Adenosine + Orthophosphate <=> Adenine + alpha-D-Ribose 1-phosphate (R01561, EC 2.4.2.1). Catalysed by purine-nucleoside phosphorylase: punA; purine-nucleoside/S-methyl-5'-thioadenosine phosphorylase / adenosine deaminase: NONO_c23720.
* Xanthine => Xanthosine 5'-phosphate. Xanthosine 5'-phosphate + Diphosphate <=> Xanthine + 5-Phospho-alpha-D-ribose 1-diphosphate (R02142, EC 2.4.2.8). Catalysed by hypoxanthine phosphoribosyltransferase: hpt.
* Xanthosine 5'-phosphate => Xanthosine. Xanthosine 5'-phosphate + H2O <=> Xanthosine + Orthophosphate (R02719, EC 3.1.3.5). Catalysed by 5'-nucleotidase: NONO_c21370; 5'-nucleotidase: NONO_c72260.
* Xanthosine => Xanthine. Xanthosine + H2O <=> Xanthine + D-Ribose (R02143, EC 3.2.2.1). Catalysed by purine nucleosidase: NONO_c40980.
* Xanthosine <=> Xanthine. Xanthosine + Orthophosphate <=> Xanthine + alpha-D-Ribose 1-phosphate (R02297, EC 2.4.2.1). Catalysed by purine-nucleoside phosphorylase: punA.
* Urea => HCO3- + Ammonia. Urea + 2 H2O <=> HCO3- + 2 Ammonia (R13420, EC 3.5.1.5). Catalysed by urease subunit alpha: ureC (NONO_c32450); urease subunit beta: ureB (NONO_c32440); urease subunit gamma: ureA (NONO_c32430).
* ADP => P1,P4-Bis(5'-adenosyl)tetraphosphate. ADP + ATP <=> Orthophosphate + P1,P4-Bis(5'-adenosyl)tetraphosphate (R00126, EC 2.7.7.53). Catalysed by ATP adenylyltransferase: NONO_c46260.
* ATP => AMP. ATP + H2O <=> AMP + Diphosphate (R00087, EC 3.6.1.9). Catalysed by nucleoside triphosphate diphosphatase: mazG (NONO_c66250).
* ATP => 3',5'-Cyclic AMP. ATP <=> 3',5'-Cyclic AMP + Diphosphate (R00089, EC 4.6.1.1). Catalysed by adenylate cyclase: NONO_c00280, cya (NONO_c26320), NONO_c65550, NONO_c74580; adenylate cyclase, class 2: NONO_c14550, NONO_c18480.
* 3',5'-Cyclic AMP => AMP. 3',5'-Cyclic AMP + H2O <=> AMP (R00191, EC 3.1.4.53). Catalysed by 3',5'-cyclic-AMP phosphodiesterase: NONO_c07470, NONO_c32060, NONO_c12200.
* GMP => IMP. IMP + Ammonia + NADP+ <=> GMP + NADPH + H+ (R01134, EC 1.7.1.7). Catalysed by GMP reductase: NONO_c32300.
* Guanosine => Guanine. Guanosine + H2O <=> Guanine + D-Ribose (R01677, EC 3.2.2.1). Catalysed by purine nucleosidase: NONO_c40980.
* Guanine => GMP. GMP + Diphosphate <=> Guanine + 5-Phospho-alpha-D-ribose 1-diphosphate (R01229, EC 2.4.2.8). Catalysed by hypoxanthine phosphoribosyltransferase: hpt.
* dGTP => dGMP. dGTP + H2O <=> dGMP + Diphosphate (R01855, EC 3.6.1.-). Catalysed by XTP/dITP diphosphohydrolase: NONO_c12950.
* dGMP <=> Deoxyguanosine. dGMP + H2O <=> Deoxyguanosine + Orthophosphate (R01968, EC 3.1.3.5). Catalysed by 5'-nucleotidase: NONO_c21370; 5'-nucleotidase: NONO_c72260.
* dGMP <=> dGDP. ATP + dGMP <=> ADP + dGDP (R02090, EC 2.7.4.8). Catalysed by guanylate kinase: gmk.
* N6-Succino-2-amino-2'-deoxyadenylate => dZMP. N6-Succino-2-amino-2'-deoxyadenylate <=> dZMP + Fumarate (R12851, EC 4.3.2.2). Catalysed by adenylosuccinate lyase: purB.
* dZMP => dZDP. dZMP + ATP <=> dZDP + ADP (R12852, EC 2.7.4.8). Catalysed by guanylate kinase: gmk.
* dZDP => dZTP. dZDP + ATP <=> dZTP + ADP (R12853, EC 2.7.4.6). Catalysed by nucleoside-diphosphate kinase: ndk.
* Deoxyguanosine <=> Guanine. Deoxyguanosine + Orthophosphate <=> Guanine + 2-Deoxy-D-ribose 1-phosphate (R01969, EC 2.4.2.1). Catalysed by purine-nucleoside phosphorylase: punA.
* dGTP => Deoxyguanosine. dGTP + H2O <=> Deoxyguanosine + Triphosphate (R01856, EC 3.1.5.1). Catalysed by dGTPase: NONO_c57880.
* GTP => GMP. GTP + H2O <=> GMP + Diphosphate (R00426, EC 3.6.1.9). Catalysed by nucleoside triphosphate diphosphatase: mazG.
* GTP => Guanosine 3'-diphosphate 5'-triphosphate. ATP + GTP <=> AMP + Guanosine 3'-diphosphate 5'-triphosphate (R00429, EC 2.7.6.5). Catalysed by GTP diphosphokinase / guanosine-3',5'-bis(diphosphate) 3'-diphosphatase: relA (NONO_c45880).
* Guanosine 3'-diphosphate 5'-triphosphate <=> Guanosine 3',5'-bis(diphosphate). Guanosine 3'-diphosphate 5'-triphosphate + H2O <=> Guanosine 3',5'-bis(diphosphate) + Orthophosphate (R03409, EC 3.6.1.11, 3.6.1.40). Catalysed by exopolyphosphatase / guanosine-5'-triphosphate,3'-diphosphate pyrophosphatase: NONO_c70420, NONO_c66120.
* Guanosine 3',5'-bis(diphosphate) <=> GDP. Guanosine 3',5'-bis(diphosphate) + H2O <=> GDP + Diphosphate (R00336, EC 3.1.7.2). Catalysed by GTP diphosphokinase / guanosine-3',5'-bis(diphosphate) 3'-diphosphatase: relA.
* GTP => 3',5'-Cyclic GMP. GTP <=> 3',5'-Cyclic GMP + Diphosphate (R00434, EC 4.6.1.1). Catalysed by adenylate cyclase: NONO_c00280, cya, NONO_c65550, NONO_c74580; adenylate cyclase, class 2: NONO_c14550, NONO_c18480.
* IDP <=> ITP. ATP + IDP <=> ADP + ITP (R00722, EC 2.7.4.6). Catalysed by nucleoside-diphosphate kinase: ndk.
* ITP => IMP. ITP + H2O <=> IMP + Diphosphate (R00720, EC 3.6.1.66). Catalysed by XTP/dITP diphosphohydrolase: NONO_c12950; nucleoside triphosphate diphosphatase: mazG.
* alpha-D-Ribose 1-phosphate <=> D-Ribose 5-phosphate (R01057, EC 5.4.2.2). Catalysed by phosphoglucomutase: pgm (NONO_c17370).
* XTP => Xanthosine 5'-phosphate. XTP + H2O <=> Xanthosine 5'-phosphate + Diphosphate (R02720, EC 3.6.1.66). Catalysed by XTP/dITP diphosphohydrolase: NONO_c12950.
* dIDP <=> dITP. ATP + dIDP <=> ADP + dITP (R03530, EC 2.7.4.6). Catalysed by nucleoside-diphosphate kinase: ndk.
* dITP => 2'-Deoxyinosine 5'-phosphate. dITP + H2O <=> 2'-Deoxyinosine 5'-phosphate + Diphosphate (R03531, EC 3.6.1.66). Catalysed by XTP/dITP diphosphohydrolase: NONO_c12950.
* Sulfate => Adenylyl sulfate. ATP + Sulfate <=> Diphosphate + Adenylyl sulfate (R00529, EC 2.7.7.4). Catalysed by bifunctional enzyme CysN/CysC: cysNC1 (NONO_c23140); sulfate adenylyltransferase subunit 1: cysNC2 (NONO_c58350); sulfate adenylyltransferase subunit 2: cysD1 (NONO_c23130), cysD2 (NONO_c58340).
* Adenylyl sulfate => 3'-Phosphoadenylyl sulfate. ATP + Adenylyl sulfate <=> ADP + 3'-Phosphoadenylyl sulfate (R00509, EC 2.7.1.25). Catalysed by bifunctional enzyme CysN/CysC: cysNC1.
* Adenylyl sulfate => P1,P4-Bis(5'-adenosyl)tetraphosphate. Adenylyl sulfate + ATP <=> Sulfate + P1,P4-Bis(5'-adenosyl)tetraphosphate (R01618, EC 2.7.7.53). Catalysed by ATP adenylyltransferase: NONO_c46260.

Modules complete in this genome
* De novo purine biosynthesis, PRPP + glutamine => IMP (M00048)
* Adenine ribonucleotide biosynthesis, IMP => ADP,ATP (M00049)
* Guanine ribonucleotide biosynthesis, IMP => GDP,GTP (M00050)
* Deoxyribonucleotide biosynthesis, ADP/GDP/CDP/UDP => dATP/dGTP/dCTP/dUTP (M00053)
* PRPP biosynthesis, ribose-5P => PRPP (M00005)
